oxidative phosphorylation pathway
Mus musculus, Rat Genome Database Pathway Ontology annotations

Oxidative phosphorylation is the coupling of the electron transport chain and the ATP biosynthetic pathways. The electron transfer chain generates an electrochemical gradient that drives the phosphorylation of ADP. Under certain circumstances the two may be uncoupled.

Identifier: PW:0001059
Parent terms: is a energy metabolic pathway; part of energy homeostasis pathway
Child terms with annotated genes: electron transport chain pathway (22)
Evidence codes: IEA electronic annotation

Genes annotated directly: IEA from KEGG (141):
Atp6v0b, Sdhc, Cox5a, Atp6v0c, Cyc1, Atp5mg, Sdhd, Atp6v1d, mt-Nd4l, Ndufb9, Atp5f1b, Atp6v0d2, Ndufv1, Atp6v1g2, Cox8b, Atp6v1e2, Ndufv3, Ndufs8, Atp4b, Atp5pb, Ndufs1, Gm6293, Cox7b2, Ndufa9, Uqcrb,
Atp5mc2, Coxfa4, Ndufa11b, Atp12a, Ndufb11, Atp5po, Uqcrq, Atp6v0a4, Sdhb, Ndufs7, Cox15, Ndufa1, Atp6v0d1, Atp5mc3, Atp5pd, Atp5mc1, Uqcr10, Cox4i1, mt-Nd5, Uqcrfs1, Cox11, Ndufs3, Cox10, Atp6ap1, Atp6v1c1,
Atp6v1c2, Cox5b, Sdha, Ndufb3, Uqcrc1, Atp5f1d, Cox6b2, Cox7a1, Ndufa11, Atp6v1h, Atp6v1f, Ndufb4, Atp5f1a, Ndufa10, Uqcr11, Atp4a, Ndufs6, Atp6v0e2, Ndufs5, mt-Cytb, mt-Atp6, Uqcrc2, Ndufs4, Ndufs6b, Atp6v1b2,
Ndufb4b, Ppa1, mt-Nd3, mt-Co3, Atp6v1a, Ndufa3, Ndufa12, Ccdc17, Gm12251, Atp6v0e, Cox7a2l, Ndufab1, Coxfa4l2, Atp6v1g1, Uqcrh, Ndufb2, Ndufb4c, mt-Co1, mt-Atp8, Atp5f1e, Cox7a2, Cox6c, Ndufb7, Ndufa8, Ndufc2,
Ndufv2, Ndufa5, Ndufa6, Cox6a2, mt-Nd1, Lhpp, mt-Nd6, Cox8a, mt-Co2, Ndufa2, Atp5mf, mt-Nd4, Cox6b1, mt-Nd2, Ndufb5, Ndufb10, Cox6a1, Cox7c, Cox17, Ppa2, Ndufc1, Atp6v0a2, Atp6v1g3, Gm6969, Ndufb6,
Cox6c2, Atp6v0a1, Atp5me, Atp5f1c, Cox8c, Tcirg1, Gm4459, Ndufa7, Ndufa13, Ndufs2, Atp6v1b1, Atp6v1e1, Ndufb8, Gm10221, Atp5pf, Cox4i2

Further genes annotated to more specific terms (6):
- Cycs (cytochrome c, somatic)
- Gapdh (glyceraldehyde-3-phosphate dehydrogenase)
- Gpd1 (glycerol-3-phosphate dehydrogenase 1 (soluble))
- Gpd2 (glycerol phosphate dehydrogenase 2, mitochondrial)
- Slc25a4 (solute carrier family 25 (mitochondrial carrier, adenine nucleotide translocator), member 4)
- Slc37a4 (solute carrier family 37 (glucose-6-phosphate transporter), member 4)
